Pathway: ABC transporters - Microbacterium lemovicicum
KEGG pathway mlv02010
Organism: Microbacterium lemovicicum (Prokaryotes > Bacteria > Actinomycetota > Microbacterium)
The steps and any description are KEGG's general ones. This genome's genes are matched to them by orthology.
Class: Environmental Information Processing > Membrane transport

The ATP-binding cassette (ABC) transporters form one of the largest known protein families, and are widespread in bacteria, archaea, and eukaryotes. They couple ATP hydrolysis to active transport of a wide variety of substrates such as ions, sugars, lipids, sterols, peptides, proteins, and drugs. The structure of a prokaryotic ABC transporter usually consists of three components; typically two integral membrane proteins each having six transmembrane segments, two peripheral proteins that bind and hydrolyze ATP, and a periplasmic (or lipoprotein) substrate-binding protein. Many of the genes for the three components form operons as in fact observed in many bacterial and archaeal genomes. On the other hand, in a typical eukaryotic ABC transporter, the membrane spanning protein and the ATP-binding protein are fused, forming a multi-domain protein with the membrane-spanning domain (MSD) and the nucleotide-binding domain (NBD).

Interactions and regulation (reference wiring, genes placed by orthology)
  Orthophosphate is linked to the complex of pstB1 + pstA1 + pstC2 + pstS3 (relation type not given).
  Fe3+ is linked to the complex of fbpC2 + phnU + fbpA (relation type not given).
  Molybdate is linked to the complex of modC + modB + modA (relation type not given).
  L-Glutamate is linked to the complex of glnQ_2 + glnP + glnM + glnH_3 (relation type not given).
  Maltose/Maltodextrin is linked to sugC (relation type not given).
  Betaine/Choline/L-Proline is linked to the complex of opuAA + opuAB + opuAC (relation type not given).
  Betaine/Choline/L-Proline is linked to the complex of opuCA + opuCB/osmY + yehZ (relation type not given).
  Galactose oligosaccharide/Cyclomaltodextrin/Maltodextrin is linked to sugC (relation type not given).
  L-Valine/L-Leucine/L-Isoleucine is linked to the complex of livF_1/livF_2 + lptB/glnQ_6 + CVS47_00543 [livM]/CVS47_03099 [livM] + livH_1/livH_2 + braC/CVS47_03098 [livK] (relation type not given).
  Melibiose/Raffinose/Isomaltotriose is linked to the complex of sugC + sugB_4 group (sugB_4, lacG, sugB_5, ycjP_2) + lacF_6 group (lacF_6, lacF_8, araP, lacF_11) + msmE_3 group (msmE_3, msmE_4, msmE_5, CVS47_02124 [msmE]) (relation type not given).
  Mannitol/D-Sorbitol is linked to sugC (relation type not given).
  D-Methionine is linked to the complex of metN + metP + metQ (relation type not given).
  Sucrose/Maltose/alpha,alpha-Trehalose is linked to the complex of msmE_2 + sugC + araQ_6 + lacF_7 (relation type not given).
  Oligopeptide is linked to the complex of gsiA_3 + gsiD_4 + dppB_2 + dppE_1 (relation type not given).
  Glutathione is linked to the complex of CVS47_01862 [gsiA] + CVS47_01863 [gsiD] + CVS47_01864 [gsiC] + lpqW (relation type not given).
  Cellobiose is linked to the complex of sugC + araQ_1 + lacF_1 + araN (relation type not given).
  alpha-1,5-L-Arabinobiose/alpha-1,5-L-Arabinotriose/alpha-1,5-L-Arabinotetraose is linked to sugC (relation type not given).
  Chitobiose is linked to the complex of sugB_1 + ycjO_1 + CVS47_00643 [dasA] + sugC (relation type not given).
  Coelichelin/Fe-enterobactin is linked to the complex of yfiY + fepD_1 + fepC + yfhA (relation type not given).
  D-Glucose/D-Mannose is linked to sugC (relation type not given).
  Adenosine/Inosine/Uridine is linked to the complex of tmpC + CVS47_00705 [nupC] + rbsA_1 + CVS47_00704 [nupB] (relation type not given).
  L-Arabinose is linked to the complex of araG_1 + rbsC_2 + araF (relation type not given).
  D-Xylose is linked to the complex of mglA_1/rbsA_2 + xylH_2/xylH_3 + xylF_1/xylF_2 (relation type not given).
  AI-2/D-Ribose/D-Xylose is linked to the complex of rbsA_3/mglA_2/rbsA_5 + rbsC_1 group (rbsC_1, rbsC_3, rbsC_4, rbsC_5, rbsC_6) + rbsB_1 group (rbsB_1, rbsB_2, rbsB_3, ytfQ_2, CVS47_02176 [rbsB]) (relation type not given).
  D-Galactofuranose is linked to the complex of ytfQ_1 + araG_2 + yjfF/ytfT (relation type not given).
  Biotin is linked to bioY (relation type not given).
  D-Rhamnose is linked to the complex of rbsA_4 + lsrD + lsrC + lsrB (relation type not given).
  Biotin is linked to the complex of ykoC/ecfT + bioY (relation type not given).

Genes
  modA (CVS47_02540): Molybdate-binding protein [K02020]
  modB (CVS47_02539): Molybdenum transport system permease protein ModB [K02018]
  modC (CVS47_02538): Molybdenum import ATP-binding protein ModC [K02017; EC 7.3.2.5]
  fbpA (CVS47_02469): Fe(3+)-binding periplasmic protein [K02012]
  phnU (CVS47_02468): Putative 2-aminoethylphosphonate transport system permease protein PhnU [K02011]
  fbpC2 (CVS47_02467): Fe(3+) ions import ATP-binding protein FbpC 2 [K02010; EC 7.2.2.7]
  opuAC (CVS47_00073): Glycine betaine-binding protein OpuAC [K02002]
  opuAB (CVS47_00072): Glycine betaine transport system permease protein OpuAB [K02001]
  opuAA (CVS47_00071): Glycine betaine transport ATP-binding protein OpuAA [K02000; EC 7.6.2.9]
  yehZ (CVS47_01988): Glycine betaine-binding protein YehZ [K05845]
  opuCB (CVS47_01989): Glycine betaine/carnitine/choline transport system permease protein OpuCB [K05846]
  osmY (CVS47_01990): Osmoprotectant import permease protein OsmY [K05846]
  opuCA (CVS47_01991): Carnitine transport ATP-binding protein OpuCA [K05847; EC 7.6.2.9]
  sugC (CVS47_02232): Trehalose import ATP-binding protein SugC [K10112; EC 7.5.2.-]
  CVS47_02124: hypothetical protein [K10117]
  msmE_3 (CVS47_02635): Multiple sugar-binding protein [K10117]
  msmE_4 (CVS47_02759): Putative binding protein MsmE [K10117]
  msmE_5 (CVS47_02918): Multiple sugar-binding protein [K10117]
  lacF_6 (CVS47_02122): Lactose transport system permease protein LacF [K10118]
  lacF_8 (CVS47_02634): Lactose transport system permease protein LacF [K10118]
  araP (CVS47_02760): L-arabinose transport system permease protein AraP [K10118]
  lacF_11 (CVS47_02917): Lactose transport system permease protein LacF [K10118]
  sugB_4 (CVS47_02121): Trehalose transport system permease protein SugB [K10119]
  lacG (CVS47_02633): Lactose transport system permease protein LacG [K10119]
  sugB_5 (CVS47_02761): Trehalose transport system permease protein SugB [K10119]
  ycjP_2 (CVS47_02916): Inner membrane ABC transporter permease protein YcjP [K10119]
  msmE_2 (CVS47_02428): Multiple sugar-binding protein [K10232]
  lacF_7 (CVS47_02427): Lactose transport system permease protein LacF [K10233]
  araQ_6 (CVS47_02426): L-arabinose transport system permease protein AraQ [K10234]
  araN (CVS47_00110): putative arabinose-binding protein [K10240]
  lacF_1 (CVS47_00111): Lactose transport system permease protein LacF [K10241]
  araQ_1 (CVS47_00112): L-arabinose transport system permease protein AraQ [K10242]
  CVS47_00643: hypothetical protein [K17329]
  ycjO_1 (CVS47_00644): Inner membrane ABC transporter permease protein YcjO [K17330]
  sugB_1 (CVS47_00645): Trehalose transport system permease protein SugB [K17331]
  chvE (CVS47_00630): Multiple sugar-binding periplasmic receptor ChvE [K10546]
  xylH_1 (CVS47_00628): Xylose transport system permease protein XylH [K10547]
  xylG_1 (CVS47_00629): Xylose import ATP-binding protein XylG [K10548; EC 7.5.2.-]
  tmpC (CVS47_00702): Membrane lipoprotein TmpC [K07335]
  CVS47_00704: hypothetical protein [K23535]
  CVS47_00705: hypothetical protein [K23536]
  rbsA_1 (CVS47_00703): Ribose import ATP-binding protein RbsA [K23537]
  CVS47_02176: hypothetical protein [K10439]
  rbsB_1 (CVS47_02527): Ribose import binding protein RbsB [K10439]
  rbsB_2 (CVS47_02945): Ribose import binding protein RbsB [K10439]
  rbsB_3 (CVS47_02961): Ribose import binding protein RbsB [K10439]
  ytfQ_2 (CVS47_03132): ABC transporter periplasmic-binding protein YtfQ [K10439]
  rbsC_1 (CVS47_02174): Ribose import permease protein RbsC [K10440]
  rbsC_3 (CVS47_02529): Ribose import permease protein RbsC [K10440]
  rbsC_4 (CVS47_02944): Ribose import permease protein RbsC [K10440]
  rbsC_5 (CVS47_02962): Ribose import permease protein RbsC [K10440]
  rbsC_6 (CVS47_03133): Ribose import permease protein RbsC [K10440]
  rbsA_3 (CVS47_02175): Ribose import ATP-binding protein RbsA [K10441; EC 7.5.2.7]
  mglA_2 (CVS47_02528): Galactose/methyl galactoside import ATP-binding protein MglA [K10441; EC 7.5.2.7]
  rbsA_5 (CVS47_03134): Ribose import ATP-binding protein RbsA [K10441; EC 7.5.2.7]
  araF (CVS47_02513): L-arabinose-binding periplasmic protein [K10537]
  rbsC_2 (CVS47_02511): Ribose import permease protein RbsC [K10538]
  araG_1 (CVS47_02512): Arabinose import ATP-binding protein AraG [K10539; EC 7.5.2.12]
  ytfQ_1 (CVS47_02731): ABC transporter periplasmic-binding protein YtfQ [K23508]
  yjfF (CVS47_02728): Inner membrane ABC transporter permease protein YjfF [K23509]
  ytfT (CVS47_02729): Inner membrane ABC transporter permease protein YtfT [K23509]
  araG_2 (CVS47_02730): Arabinose import ATP-binding protein AraG [K10820; EC 7.5.2.9]
  xylF_1 (CVS47_02023): D-xylose-binding periplasmic protein [K10543]
  xylF_2 (CVS47_02026): D-xylose-binding periplasmic protein [K10543]
  xylH_2 (CVS47_02025): Xylose transport system permease protein XylH [K10544]
  xylH_3 (CVS47_02028): Xylose transport system permease protein XylH [K10544]
  mglA_1 (CVS47_02024): Galactose/methyl galactoside import ATP-binding protein MglA [K10545; EC 7.5.2.10]
  rbsA_2 (CVS47_02027): Ribose import ATP-binding protein RbsA [K10545; EC 7.5.2.10]
  lsrB (CVS47_02935): Autoinducer 2-binding protein LsrB [K10559]
  lsrC (CVS47_02937): Autoinducer 2 import system permease protein LsrC [K10560]
  lsrD (CVS47_02936): Autoinducer 2 import system permease protein LsrD [K10561]
  rbsA_4 (CVS47_02938): Ribose import ATP-binding protein RbsA [K10562; EC 7.5.2.-]
  pstS3 (CVS47_02256): Phosphate-binding protein PstS3 [K02040]
  pstC2 (CVS47_02257): Phosphate transport system permease protein PstC 2 [K02037]
  pstA1 (CVS47_02258): Phosphate transport system permease protein PstA 1 [K02038]
  pstB1 (CVS47_02259): Phosphate import ATP-binding protein PstB 1 [K02036; EC 7.3.2.1]
  glnH_3 (CVS47_01092): ABC transporter glutamine-binding protein GlnH [K10005]
  glnM (CVS47_01093): putative glutamine ABC transporter permease protein GlnM [K10006]
  glnP (CVS47_01094): putative glutamine ABC transporter permease protein GlnP [K10007]
  glnQ_2 (CVS47_01091): Glutamine transport ATP-binding protein GlnQ [K10008; EC 7.4.2.1]
  braC (CVS47_00540): Leucine-, isoleucine-, valine-, threonine-, and alanine-binding protein [K01999]
  CVS47_03098: Leu/Ile/Val-binding protein [K01999]
  livH_1 (CVS47_00544): High-affinity branched-chain amino acid transport system permease protein LivH [K01997]
  livH_2 (CVS47_03100): High-affinity branched-chain amino acid transport system permease protein LivH [K01997]
  CVS47_00543: hypothetical protein [K01998]
  CVS47_03099: hypothetical protein [K01998]
  lptB (CVS47_00542): Lipopolysaccharide export system ATP-binding protein LptB [K01995]
  glnQ_6 (CVS47_03102): Glutamine transport ATP-binding protein GlnQ [K01995]
  livF_1 (CVS47_00541): High-affinity branched-chain amino acid transport ATP-binding protein LivF [K01996]
  livF_2 (CVS47_03101): High-affinity branched-chain amino acid transport ATP-binding protein LivF [K01996]
  metQ (CVS47_02309): putative D-methionine-binding lipoprotein MetQ [K02073]
  metP (CVS47_02312): Methionine import system permease protein MetP [K02072]
  metN (CVS47_02310): Methionine import ATP-binding protein MetN [K02071]
  dppE_1 (CVS47_01869): Dipeptide-binding protein DppE [K15580]
  dppB_2 (CVS47_01868): Dipeptide transport system permease protein DppB [K15581]
  gsiD_4 (CVS47_01867): Glutathione transport system permease protein GsiD [K15582]
  gsiA_3 (CVS47_01866): Glutathione import ATP-binding protein GsiA [K10823, K15583]
  lpqW (CVS47_01861): putative monoacyl phosphatidylinositol tetramannoside-binding protein LpqW [K13889]
  CVS47_01864: Putative peptide transport permease protein [K13890]
  CVS47_01863: Putative peptide transport permease protein [K13891]
  CVS47_01862: putative ABC transporter ATP-binding protein [K13892]
  yfiY (CVS47_01253): putative siderophore-binding lipoprotein YfiY [K25286]
  fepD_1 (CVS47_01250): Ferric enterobactin transport system permease protein FepD [K23186]
  yfhA (CVS47_01251): putative siderophore transport system permease protein YfhA [K23187]
  fepC (CVS47_01252): Ferric enterobactin transport ATP-binding protein FepC [K23188; EC 7.2.2.17, 7.2.2.-]
  bioY (CVS47_01254): Biotin transporter BioY [K03523]
  ykoC (CVS47_00152): Putative HMP/thiamine permease protein YkoC [K16785]
  ecfT (CVS47_03041): Energy-coupling factor transporter transmembrane protein EcfT [K16785]
  CVS47_02802: hypothetical protein [K11051]
  drrA_4 (CVS47_02801): Daunorubicin/doxorubicin resistance ATP-binding protein DrrA [K11050]
  ftsX (CVS47_01765): Cell division protein FtsX [K09811]
  ftsE (CVS47_01766): Cell division ATP-binding protein FtsE [K09812]
  CVS47_03190: putative ABC transporter ATP-binding protein [K18887]
  CVS47_03189: putative ABC transporter ATP-binding protein [K18888]
